Organism: Methanothrix harundinacea 6Ac. Proteins placed by automatic annotation (unreviewed entries).

Sub-pathway: glycine from L-serine
Step 1 of 1: glycine hydroxymethyltransferase (EC 2.1.2.1). Genes: glyA (Mhar_1205, G7WN07)
  (6R)-5,10-methylene-5,6,7,8-tetrahydrofolate + glycine + H2O = (6S)-5,6,7,8-tetrahydrofolate + L-serine [RHEA:15481]

Pathway: glycine biosynthesis (amino-acid biosynthesis) in Methanothrix harundinacea 6Ac.
